Protein modification > phosphorylation > TKL protein kinase superfamily > protein kinase (PERK)
Setaria viridis, MapMan bin assignment (PLAZA 5.0)

Identifier: 18.4.1.22
Parent bin: Protein modification > phosphorylation > TKL protein kinase superfamily

Genes assigned to this bin (12):
- LOC117835563 (putative proline-rich receptor-like protein kinase PERK6)
- LOC117835784 (proline-rich receptor-like protein kinase PERK15)
- LOC117846853 (proline-rich receptor-like protein kinase PERK15)
- LOC117848392 (proline-rich receptor-like protein kinase PERK8)
- LOC117848750 (uncharacterized LOC117848750)
- LOC117851835 (uncharacterized LOC117851835)
- LOC117853216 (proline-rich receptor-like protein kinase PERK12)
- LOC117855808 (proline-rich receptor-like protein kinase PERK12)
- LOC117855932 (proline-rich receptor-like protein kinase PERK15)
- LOC117857232 (proline-rich receptor-like protein kinase PERK1)
- LOC117858121 (proline-rich receptor-like protein kinase PERK8)
- LOC117858578 (proline-rich receptor-like protein kinase PERK8)
